Organism: Panicum virgatum
Source: PlantRegMap (part 2 of 3)

Genes with the motif in their promoter, continued:
Pavir.4KG042700, Pavir.4KG045200, Pavir.4KG045300, Pavir.4KG047300, Pavir.4KG052600, Pavir.4KG058700, Pavir.4KG060400, Pavir.4KG065600, Pavir.4KG065800, Pavir.4KG069200, Pavir.4KG071600, Pavir.4KG078400, Pavir.4KG085100, Pavir.4KG090000, Pavir.4KG091900, Pavir.4KG095300, Pavir.4KG095400, Pavir.4KG099100, Pavir.4KG100900, Pavir.4KG103300, Pavir.4KG103700, Pavir.4KG103800, Pavir.4KG105300, Pavir.4KG109200, Pavir.4KG109600,
Pavir.4KG110700, Pavir.4KG114200, Pavir.4KG119800, Pavir.4KG120400, Pavir.4KG130100, Pavir.4KG133400, Pavir.4KG134000, Pavir.4KG134900, Pavir.4KG135200, Pavir.4KG137400, Pavir.4KG139500, Pavir.4KG143800, Pavir.4KG153500, Pavir.4KG156000, Pavir.4KG158800, Pavir.4KG168300, Pavir.4KG169600, Pavir.4KG181300, Pavir.4KG181700, Pavir.4KG186100, Pavir.4KG188000, Pavir.4KG189300, Pavir.4KG191800, Pavir.4KG195200, Pavir.4KG200800,
Pavir.4KG202000, Pavir.4KG203200, Pavir.4KG203700, Pavir.4KG205400, Pavir.4KG205500, Pavir.4KG207800, Pavir.4KG208800, Pavir.4KG209100, Pavir.4KG209600, Pavir.4KG210200, Pavir.4KG211400, Pavir.4KG215500, Pavir.4KG215800, Pavir.4KG216900, Pavir.4KG218900, Pavir.4KG223800, Pavir.4KG225500, Pavir.4KG226600, Pavir.4KG233100, Pavir.4KG233900, Pavir.4KG240000, Pavir.4KG242400, Pavir.4KG244200, Pavir.4KG244500, Pavir.4KG244900,
Pavir.4KG245200, Pavir.4KG246200, Pavir.4KG249200, Pavir.4KG256700, Pavir.4KG260400, Pavir.4KG261900, Pavir.4KG262400, Pavir.4KG271500, Pavir.4KG273400, Pavir.4KG279000, Pavir.4KG279100, Pavir.4KG279800, Pavir.4KG280100, Pavir.4KG283100, Pavir.4KG285300, Pavir.4KG286700, Pavir.4KG288000, Pavir.4KG301500, Pavir.4KG301600, Pavir.4KG304200, Pavir.4KG308000, Pavir.4KG310300, Pavir.4KG310500, Pavir.4KG319700, Pavir.4KG323000,
Pavir.4KG325700, Pavir.4KG327500, Pavir.4KG332400, Pavir.4KG335400, Pavir.4KG335600, Pavir.4KG336000, Pavir.4KG338700, Pavir.4KG343500, Pavir.4KG347400, Pavir.4KG349800, Pavir.4KG351300, Pavir.4KG355600, Pavir.4KG356600, Pavir.4KG360500, Pavir.4KG361400, Pavir.4KG368800, Pavir.4KG375600, Pavir.4KG387600, Pavir.4KG393100, Pavir.4NG001200, Pavir.4NG003900, Pavir.4NG005500, Pavir.4NG006400, Pavir.4NG009800, Pavir.4NG011700,
Pavir.4NG012300, Pavir.4NG028100, Pavir.4NG028600, Pavir.4NG030800, Pavir.4NG031100, Pavir.4NG031800, Pavir.4NG032900, Pavir.4NG037200, Pavir.4NG038200, Pavir.4NG044900, Pavir.4NG045200, Pavir.4NG045400, Pavir.4NG049000, Pavir.4NG049800, Pavir.4NG051700, Pavir.4NG054300, Pavir.4NG059500, Pavir.4NG059600, Pavir.4NG061000, Pavir.4NG064300, Pavir.4NG066300, Pavir.4NG070100, Pavir.4NG071200, Pavir.4NG079700, Pavir.4NG080400,
Pavir.4NG080500, Pavir.4NG081200, Pavir.4NG082100, Pavir.4NG082300, Pavir.4NG085600, Pavir.4NG086600, Pavir.4NG091100, Pavir.4NG092600, Pavir.4NG094300, Pavir.4NG098300, Pavir.4NG101000, Pavir.4NG101400, Pavir.4NG109300, Pavir.4NG114600, Pavir.4NG118200, Pavir.4NG123200, Pavir.4NG124000, Pavir.4NG127200, Pavir.4NG131000, Pavir.4NG132800, Pavir.4NG135800, Pavir.4NG136100, Pavir.4NG141100, Pavir.4NG146900, Pavir.4NG147400,
Pavir.4NG150700, Pavir.4NG153800, Pavir.4NG154000, Pavir.4NG155500, Pavir.4NG157400, Pavir.4NG165700, Pavir.4NG167600, Pavir.4NG168700, Pavir.4NG169000, Pavir.4NG171900, Pavir.4NG172000, Pavir.4NG174500, Pavir.4NG182600, Pavir.4NG185800, Pavir.4NG185900, Pavir.4NG186300, Pavir.4NG186700, Pavir.4NG187300, Pavir.4NG192700, Pavir.4NG199400, Pavir.4NG201600, Pavir.4NG201700, Pavir.4NG202700, Pavir.4NG208800, Pavir.4NG210000,
Pavir.4NG211100, Pavir.4NG211800, Pavir.4NG215800, Pavir.4NG223100, Pavir.4NG228700, Pavir.4NG229400, Pavir.4NG230700, Pavir.4NG232300, Pavir.4NG245100, Pavir.4NG246200, Pavir.4NG256900, Pavir.4NG260000, Pavir.4NG279000, Pavir.4NG281900, Pavir.4NG294100, Pavir.4NG294200, Pavir.4NG299100, Pavir.4NG301200, Pavir.4NG302200, Pavir.4NG302400, Pavir.4NG304600, Pavir.4NG312700, Pavir.4NG317400, Pavir.4NG321600, Pavir.4NG323300,
Pavir.4NG324500, Pavir.4NG325900, Pavir.4NG328500, Pavir.4NG331500, Pavir.4NG331600, Pavir.4NG337300, Pavir.4NG338500, Pavir.4NG341000, Pavir.4NG342000, Pavir.5KG001100, Pavir.5KG004500, Pavir.5KG004900, Pavir.5KG005900, Pavir.5KG006700, Pavir.5KG008500, Pavir.5KG009300, Pavir.5KG010000, Pavir.5KG011300, Pavir.5KG012400, Pavir.5KG012900, Pavir.5KG013300, Pavir.5KG013500, Pavir.5KG014000, Pavir.5KG016200, Pavir.5KG017600,
Pavir.5KG018900, Pavir.5KG019600, Pavir.5KG019700, Pavir.5KG021400, Pavir.5KG022800, Pavir.5KG026000, Pavir.5KG026400, Pavir.5KG026700, Pavir.5KG026800, Pavir.5KG028400, Pavir.5KG028700, Pavir.5KG028900, Pavir.5KG034800, Pavir.5KG036500, Pavir.5KG037200, Pavir.5KG043400, Pavir.5KG048900, Pavir.5KG050400, Pavir.5KG051200, Pavir.5KG053600, Pavir.5KG054000, Pavir.5KG054700, Pavir.5KG056100, Pavir.5KG059600, Pavir.5KG062800,
Pavir.5KG065400, Pavir.5KG072700, Pavir.5KG079300, Pavir.5KG082600, Pavir.5KG090900, Pavir.5KG104100, Pavir.5KG108500, Pavir.5KG109200, Pavir.5KG109300, Pavir.5KG114000, Pavir.5KG114400, Pavir.5KG115100, Pavir.5KG117500, Pavir.5KG120100, Pavir.5KG120400, Pavir.5KG120600, Pavir.5KG128000, Pavir.5KG142100, Pavir.5KG144500, Pavir.5KG149900, Pavir.5KG151500, Pavir.5KG155800, Pavir.5KG155900, Pavir.5KG157600, Pavir.5KG157800,
Pavir.5KG159200, Pavir.5KG161800, Pavir.5KG163800, Pavir.5KG170600, Pavir.5KG171200, Pavir.5KG172200, Pavir.5KG172700, Pavir.5KG172800, Pavir.5KG177000, Pavir.5KG181600, Pavir.5KG181700, Pavir.5KG194800, Pavir.5KG202100, Pavir.5KG202200, Pavir.5KG211300, Pavir.5KG218000, Pavir.5KG221700, Pavir.5KG226200, Pavir.5KG228900, Pavir.5KG229200, Pavir.5KG234400, Pavir.5KG234800, Pavir.5KG239800, Pavir.5KG241900, Pavir.5KG243100,
Pavir.5KG244200, Pavir.5KG245500, Pavir.5KG248700, Pavir.5KG249400, Pavir.5KG256100, Pavir.5KG263300, Pavir.5KG273000, Pavir.5KG274700, Pavir.5KG279300, Pavir.5KG279700, Pavir.5KG281300, Pavir.5KG282600, Pavir.5KG282700, Pavir.5KG284900, Pavir.5KG287700, Pavir.5KG292300, Pavir.5KG292400, Pavir.5KG293200, Pavir.5KG298100, Pavir.5KG300000, Pavir.5KG300800, Pavir.5KG305200, Pavir.5KG310200, Pavir.5KG311500, Pavir.5KG313100,
Pavir.5KG316800, Pavir.5KG318900, Pavir.5KG320000, Pavir.5KG320900, Pavir.5KG333000, Pavir.5KG333900, Pavir.5KG336000, Pavir.5KG337600, Pavir.5KG340100, Pavir.5KG344100, Pavir.5KG344200, Pavir.5KG344600, Pavir.5KG349900, Pavir.5KG350900, Pavir.5KG354600, Pavir.5KG355200, Pavir.5KG364200, Pavir.5KG365200, Pavir.5KG366600, Pavir.5KG370600, Pavir.5KG372800, Pavir.5KG388500, Pavir.5KG389100, Pavir.5KG390700, Pavir.5KG391600,
Pavir.5KG393900, Pavir.5KG404700, Pavir.5KG407500, Pavir.5KG407600, Pavir.5KG411300, Pavir.5KG413800, Pavir.5KG416100, Pavir.5KG420100, Pavir.5KG421200, Pavir.5KG427700, Pavir.5KG428400, Pavir.5KG432700, Pavir.5KG433700, Pavir.5KG434400, Pavir.5KG455600, Pavir.5KG456000, Pavir.5KG461700, Pavir.5KG463100, Pavir.5KG465800, Pavir.5KG467200, Pavir.5KG469400, Pavir.5KG477100, Pavir.5KG479600, Pavir.5KG480400, Pavir.5KG482900,
Pavir.5KG484600, Pavir.5KG485700, Pavir.5KG488200, Pavir.5KG488300, Pavir.5KG489300, Pavir.5KG492300, Pavir.5KG493200, Pavir.5KG494600, Pavir.5KG495100, Pavir.5KG495500, Pavir.5KG501400, Pavir.5KG501800, Pavir.5KG512200, Pavir.5KG513200, Pavir.5KG515900, Pavir.5KG517700, Pavir.5KG517900, Pavir.5KG522200, Pavir.5KG533000, Pavir.5KG538400, Pavir.5KG539800, Pavir.5KG544900, Pavir.5KG558700, Pavir.5KG561100, Pavir.5KG569800,
Pavir.5KG570500, Pavir.5KG574800, Pavir.5KG575500, Pavir.5KG575600, Pavir.5KG576000, Pavir.5KG577100, Pavir.5KG579600, Pavir.5KG580600, Pavir.5KG583800, Pavir.5KG585900, Pavir.5KG587500, Pavir.5KG592600, Pavir.5KG593900, Pavir.5KG596300, Pavir.5KG598300, Pavir.5KG608000, Pavir.5KG611700, Pavir.5KG625300, Pavir.5KG634300, Pavir.5KG638000, Pavir.5KG642600, Pavir.5KG652200, Pavir.5KG652300, Pavir.5KG664400, Pavir.5KG667700,
Pavir.5KG670000, Pavir.5KG677000, Pavir.5KG679200, Pavir.5KG680200, Pavir.5KG687400, Pavir.5KG699000, Pavir.5KG710100, Pavir.5KG713400, Pavir.5KG713500, Pavir.5KG714700, Pavir.5KG724400, Pavir.5KG731300, Pavir.5KG736400, Pavir.5KG743400, Pavir.5KG746300, Pavir.5KG747900, Pavir.5KG760100, Pavir.5KG767200, Pavir.5KG768000, Pavir.5KG770200, Pavir.5KG770500, Pavir.5NG001300, Pavir.5NG002700, Pavir.5NG005900, Pavir.5NG006500,
Pavir.5NG008600, Pavir.5NG018100, Pavir.5NG020500, Pavir.5NG026300, Pavir.5NG026800, Pavir.5NG029200, Pavir.5NG030500, Pavir.5NG032100, Pavir.5NG032900, Pavir.5NG039300, Pavir.5NG044500, Pavir.5NG047000, Pavir.5NG049500, Pavir.5NG060100, Pavir.5NG063100, Pavir.5NG068900, Pavir.5NG073000, Pavir.5NG076400, Pavir.5NG077100, Pavir.5NG078900, Pavir.5NG083200, Pavir.5NG085600, Pavir.5NG087200, Pavir.5NG088700, Pavir.5NG090500,
Pavir.5NG093300, Pavir.5NG093400, Pavir.5NG093900, Pavir.5NG095300, Pavir.5NG097400, Pavir.5NG098800, Pavir.5NG099700, Pavir.5NG099900, Pavir.5NG100100, Pavir.5NG102800, Pavir.5NG109300, Pavir.5NG112800, Pavir.5NG127500, Pavir.5NG127600, Pavir.5NG129200, Pavir.5NG132900, Pavir.5NG135000, Pavir.5NG140300, Pavir.5NG140700, Pavir.5NG141000, Pavir.5NG150900, Pavir.5NG152600, Pavir.5NG154600, Pavir.5NG155100, Pavir.5NG158000,
Pavir.5NG158400, Pavir.5NG161400, Pavir.5NG161700, Pavir.5NG163200, Pavir.5NG170800, Pavir.5NG172100, Pavir.5NG175700, Pavir.5NG182000, Pavir.5NG182800, Pavir.5NG183000, Pavir.5NG183100, Pavir.5NG185800, Pavir.5NG186100, Pavir.5NG190500, Pavir.5NG193300, Pavir.5NG195000, Pavir.5NG198500, Pavir.5NG207500, Pavir.5NG215400, Pavir.5NG218000, Pavir.5NG221300, Pavir.5NG221600, Pavir.5NG221800, Pavir.5NG224600, Pavir.5NG229400,
Pavir.5NG231200, Pavir.5NG231300, Pavir.5NG232600, Pavir.5NG232700, Pavir.5NG235500, Pavir.5NG236900, Pavir.5NG239500, Pavir.5NG243000, Pavir.5NG244600, Pavir.5NG244700, Pavir.5NG245000, Pavir.5NG247900, Pavir.5NG249500, Pavir.5NG249700, Pavir.5NG250700, Pavir.5NG252000, Pavir.5NG256800, Pavir.5NG261000, Pavir.5NG274600, Pavir.5NG276000, Pavir.5NG279300, Pavir.5NG280300, Pavir.5NG282100, Pavir.5NG282600, Pavir.5NG283200,
Pavir.5NG284600, Pavir.5NG285600, Pavir.5NG285800, Pavir.5NG290900, Pavir.5NG296000, Pavir.5NG296300, Pavir.5NG297600, Pavir.5NG301700, Pavir.5NG301800, Pavir.5NG307000, Pavir.5NG307800, Pavir.5NG315400, Pavir.5NG316800, Pavir.5NG319300, Pavir.5NG320700, Pavir.5NG332600, Pavir.5NG339400, Pavir.5NG341100, Pavir.5NG343000, Pavir.5NG344400, Pavir.5NG347300, Pavir.5NG349500, Pavir.5NG350900, Pavir.5NG351200, Pavir.5NG353400,
Pavir.5NG354700, Pavir.5NG355700, Pavir.5NG355900, Pavir.5NG359500, Pavir.5NG363300, Pavir.5NG366100, Pavir.5NG369200, Pavir.5NG371500, Pavir.5NG376100, Pavir.5NG379900, Pavir.5NG380300, Pavir.5NG386500, Pavir.5NG387600, Pavir.5NG390200, Pavir.5NG390800, Pavir.5NG391700, Pavir.5NG392900, Pavir.5NG393800, Pavir.5NG401300, Pavir.5NG402300, Pavir.5NG404600, Pavir.5NG408100, Pavir.5NG414100, Pavir.5NG421600, Pavir.5NG422500,
Pavir.5NG423600, Pavir.5NG429400, Pavir.5NG435300, Pavir.5NG440900, Pavir.5NG449100, Pavir.5NG452700, Pavir.5NG469500, Pavir.5NG470500, Pavir.5NG471600, Pavir.5NG472300, Pavir.5NG473900, Pavir.5NG477700, Pavir.5NG485100, Pavir.5NG491200, Pavir.5NG495200, Pavir.5NG496700, Pavir.5NG498600, Pavir.5NG501500, Pavir.5NG509600, Pavir.5NG519200, Pavir.5NG522300, Pavir.5NG528500, Pavir.5NG532300, Pavir.5NG532600, Pavir.5NG537300,
Pavir.5NG546700, Pavir.5NG548400, Pavir.5NG552100, Pavir.5NG552700, Pavir.5NG554000, Pavir.5NG556800, Pavir.5NG559300, Pavir.5NG560400, Pavir.5NG564300, Pavir.5NG567200, Pavir.5NG568000, Pavir.5NG570400, Pavir.5NG570600, Pavir.5NG576700, Pavir.5NG579700, Pavir.5NG579800, Pavir.5NG584600, Pavir.5NG588400, Pavir.5NG589800, Pavir.5NG590500, Pavir.5NG590800, Pavir.5NG592000, Pavir.5NG594500, Pavir.5NG596100, Pavir.5NG596600,
Pavir.5NG603100, Pavir.5NG604700, Pavir.5NG614300, Pavir.5NG614400, Pavir.5NG618800, Pavir.5NG620100, Pavir.5NG621400, Pavir.5NG624300, Pavir.5NG628400, Pavir.5NG638000, Pavir.5NG639400, Pavir.5NG640800, Pavir.5NG644400, Pavir.5NG646800, Pavir.5NG647500, Pavir.6KG003500, Pavir.6KG004100, Pavir.6KG004200, Pavir.6KG006000, Pavir.6KG006900, Pavir.6KG009400, Pavir.6KG009800, Pavir.6KG010000, Pavir.6KG011600, Pavir.6KG011700,
Pavir.6KG014200, Pavir.6KG015400, Pavir.6KG015600, Pavir.6KG022700, Pavir.6KG023700, Pavir.6KG024600, Pavir.6KG025900, Pavir.6KG026800, Pavir.6KG027000, Pavir.6KG028800, Pavir.6KG031900, Pavir.6KG032400, Pavir.6KG033800, Pavir.6KG035800, Pavir.6KG044300, Pavir.6KG044500, Pavir.6KG054100, Pavir.6KG062100, Pavir.6KG066300, Pavir.6KG067000, Pavir.6KG067400, Pavir.6KG069600, Pavir.6KG069800, Pavir.6KG069900, Pavir.6KG071700,
Pavir.6KG077000, Pavir.6KG087200, Pavir.6KG089500, Pavir.6KG091900, Pavir.6KG095300, Pavir.6KG096200, Pavir.6KG096700, Pavir.6KG098300, Pavir.6KG098400, Pavir.6KG098800, Pavir.6KG100300, Pavir.6KG109900, Pavir.6KG112100, Pavir.6KG112600, Pavir.6KG113800, Pavir.6KG114800, Pavir.6KG115100, Pavir.6KG115400, Pavir.6KG115800, Pavir.6KG120100, Pavir.6KG122100, Pavir.6KG125700, Pavir.6KG136300, Pavir.6KG137200, Pavir.6KG137500,
Pavir.6KG139100, Pavir.6KG143900, Pavir.6KG145200, Pavir.6KG149700, Pavir.6KG154200, Pavir.6KG154700, Pavir.6KG157300, Pavir.6KG158900, Pavir.6KG164500, Pavir.6KG165500, Pavir.6KG168600, Pavir.6KG173600, Pavir.6KG177500, Pavir.6KG177600, Pavir.6KG178200, Pavir.6KG178700, Pavir.6KG180500, Pavir.6KG190800, Pavir.6KG191100, Pavir.6KG191300, Pavir.6KG191400, Pavir.6KG191900, Pavir.6KG192100, Pavir.6KG193200, Pavir.6KG194400,
Pavir.6KG202000, Pavir.6KG204600, Pavir.6KG206600, Pavir.6KG209600, Pavir.6KG210400, Pavir.6KG214900, Pavir.6KG219900, Pavir.6KG220200, Pavir.6KG221800, Pavir.6KG229600, Pavir.6KG231200, Pavir.6KG231800, Pavir.6KG237000, Pavir.6KG241500, Pavir.6KG242600, Pavir.6KG245800, Pavir.6KG253300, Pavir.6KG256400, Pavir.6KG257900, Pavir.6KG263600, Pavir.6KG267300, Pavir.6KG268600, Pavir.6KG272000, Pavir.6KG272700, Pavir.6KG274100,
Pavir.6KG276600, Pavir.6KG285900, Pavir.6KG288200, Pavir.6KG291500, Pavir.6KG292000, Pavir.6KG293900, Pavir.6KG294700, Pavir.6KG295600, Pavir.6KG296100, Pavir.6KG297200, Pavir.6KG297900, Pavir.6KG298900, Pavir.6KG299300, Pavir.6KG301200, Pavir.6KG304000, Pavir.6KG307100, Pavir.6KG311500, Pavir.6KG312100, Pavir.6KG313700, Pavir.6KG314000, Pavir.6KG315800, Pavir.6KG319100, Pavir.6KG322600, Pavir.6KG322900, Pavir.6KG326200,
Pavir.6KG330300, Pavir.6KG331700, Pavir.6KG332900, Pavir.6KG336700, Pavir.6KG338600, Pavir.6KG339500, Pavir.6KG340400, Pavir.6KG342300, Pavir.6KG344900, Pavir.6KG351200, Pavir.6KG352500, Pavir.6KG357600, Pavir.6KG358800, Pavir.6KG360300, Pavir.6KG362800, Pavir.6KG366700, Pavir.6KG370200, Pavir.6KG371500, Pavir.6KG372400, Pavir.6KG377600, Pavir.6KG378500, Pavir.6KG382700, Pavir.6KG385100, Pavir.6KG385600, Pavir.6KG393600,
Pavir.6KG394400, Pavir.6KG399900, Pavir.6KG405500, Pavir.6KG408400, Pavir.6KG411300, Pavir.6KG411500, Pavir.6KG413400, Pavir.6KG413600, Pavir.6NG000300, Pavir.6NG018900, Pavir.6NG027200, Pavir.6NG028900, Pavir.6NG029300, Pavir.6NG029900, Pavir.6NG030200, Pavir.6NG030400, Pavir.6NG031000, Pavir.6NG032000, Pavir.6NG035400, Pavir.6NG038900, Pavir.6NG042500, Pavir.6NG048000, Pavir.6NG050800, Pavir.6NG052200, Pavir.6NG053800,
Pavir.6NG055100, Pavir.6NG055400, Pavir.6NG055500, Pavir.6NG058300, Pavir.6NG068700, Pavir.6NG069200, Pavir.6NG074800, Pavir.6NG078600, Pavir.6NG079600, Pavir.6NG082600, Pavir.6NG085100, Pavir.6NG087400, Pavir.6NG088400, Pavir.6NG089500, Pavir.6NG090700, Pavir.6NG090800, Pavir.6NG091800, Pavir.6NG096300, Pavir.6NG097100, Pavir.6NG097500, Pavir.6NG100100, Pavir.6NG105800, Pavir.6NG108200, Pavir.6NG109000, Pavir.6NG117700,
Pavir.6NG118100, Pavir.6NG118400, Pavir.6NG119300, Pavir.6NG125200, Pavir.6NG126400, Pavir.6NG131300, Pavir.6NG132300, Pavir.6NG132600, Pavir.6NG133900, Pavir.6NG134000, Pavir.6NG141800, Pavir.6NG144700, Pavir.6NG149600, Pavir.6NG150600, Pavir.6NG154900, Pavir.6NG156100, Pavir.6NG156300, Pavir.6NG156600, Pavir.6NG158900, Pavir.6NG163700, Pavir.6NG164900, Pavir.6NG165700, Pavir.6NG165900, Pavir.6NG168800, Pavir.6NG168900,
Pavir.6NG173900, Pavir.6NG176200, Pavir.6NG177400, Pavir.6NG178800, Pavir.6NG184100, Pavir.6NG185100, Pavir.6NG185900, Pavir.6NG187700, Pavir.6NG187900, Pavir.6NG189300, Pavir.6NG195900, Pavir.6NG196900, Pavir.6NG198000, Pavir.6NG198900, Pavir.6NG199000, Pavir.6NG201000, Pavir.6NG201300, Pavir.6NG202400, Pavir.6NG205600, Pavir.6NG208600, Pavir.6NG209800, Pavir.6NG210400, Pavir.6NG213200, Pavir.6NG224500, Pavir.6NG233300,
Pavir.6NG233400, Pavir.6NG237700, Pavir.6NG238100, Pavir.6NG238400, Pavir.6NG240800, Pavir.6NG242300, Pavir.6NG242700, Pavir.6NG244200, Pavir.6NG248900, Pavir.6NG249200, Pavir.6NG256300, Pavir.6NG258700, Pavir.6NG264300, Pavir.6NG273900, Pavir.6NG274400, Pavir.6NG274500, Pavir.6NG277400, Pavir.6NG280400, Pavir.6NG282700, Pavir.6NG289600, Pavir.6NG293000, Pavir.6NG298800, Pavir.6NG300500, Pavir.6NG306000, Pavir.6NG307800,
Pavir.6NG309900, Pavir.6NG311300, Pavir.6NG311600, Pavir.6NG312600, Pavir.6NG314800, Pavir.6NG315800, Pavir.6NG317200, Pavir.6NG321900, Pavir.6NG322300, Pavir.6NG325500, Pavir.6NG326100, Pavir.6NG329400, Pavir.6NG331200, Pavir.6NG334100, Pavir.6NG334600, Pavir.6NG335400, Pavir.6NG337500, Pavir.6NG353900, Pavir.6NG360400, Pavir.6NG360900, Pavir.6NG361000, Pavir.6NG362100, Pavir.6NG362200, Pavir.6NG366200, Pavir.6NG366600,
Pavir.6NG367000, Pavir.7KG001400, Pavir.7KG002900, Pavir.7KG006900, Pavir.7KG008900, Pavir.7KG011100, Pavir.7KG022300, Pavir.7KG022600, Pavir.7KG023500, Pavir.7KG027900, Pavir.7KG032100, Pavir.7KG033400, Pavir.7KG034900, Pavir.7KG036800, Pavir.7KG041500, Pavir.7KG045400, Pavir.7KG045600, Pavir.7KG047500, Pavir.7KG050200, Pavir.7KG055800, Pavir.7KG061100, Pavir.7KG067700, Pavir.7KG068600, Pavir.7KG068800, Pavir.7KG071200,
Pavir.7KG072800, Pavir.7KG075500, Pavir.7KG081300, Pavir.7KG082200, Pavir.7KG092400, Pavir.7KG094000, Pavir.7KG094500, Pavir.7KG097200, Pavir.7KG097400, Pavir.7KG098500, Pavir.7KG099200, Pavir.7KG101900, Pavir.7KG104500, Pavir.7KG106200, Pavir.7KG110100, Pavir.7KG111500, Pavir.7KG117800, Pavir.7KG121200, Pavir.7KG122900, Pavir.7KG123100, Pavir.7KG127500, Pavir.7KG132600, Pavir.7KG136900, Pavir.7KG137100, Pavir.7KG138700,
Pavir.7KG139600, Pavir.7KG150500, Pavir.7KG155500, Pavir.7KG162200, Pavir.7KG163000, Pavir.7KG169500, Pavir.7KG170400, Pavir.7KG171200, Pavir.7KG174000, Pavir.7KG175100, Pavir.7KG175700, Pavir.7KG185300, Pavir.7KG185600, Pavir.7KG192300, Pavir.7KG195800, Pavir.7KG199600, Pavir.7KG201200, Pavir.7KG203700, Pavir.7KG204300, Pavir.7KG206700, Pavir.7KG206900, Pavir.7KG210900, Pavir.7KG211700, Pavir.7KG213100, Pavir.7KG218400,
Pavir.7KG219400, Pavir.7KG221000, Pavir.7KG223300, Pavir.7KG230200, Pavir.7KG231400, Pavir.7KG234200, Pavir.7KG243900, Pavir.7KG245200, Pavir.7KG246300, Pavir.7KG247100, Pavir.7KG251600, Pavir.7KG253100, Pavir.7KG257500, Pavir.7KG258800, Pavir.7KG259400, Pavir.7KG262000, Pavir.7KG263700, Pavir.7KG263800, Pavir.7KG268500, Pavir.7KG278900, Pavir.7KG281500, Pavir.7KG282000, Pavir.7KG283500, Pavir.7KG285600, Pavir.7KG293900,
Pavir.7KG294100, Pavir.7KG308800, Pavir.7KG312000, Pavir.7KG315100, Pavir.7KG323600, Pavir.7KG326300, Pavir.7KG330000, Pavir.7KG333700, Pavir.7KG333900, Pavir.7KG343800, Pavir.7KG345400, Pavir.7KG348300, Pavir.7KG349700, Pavir.7KG349800, Pavir.7KG350000, Pavir.7KG359300, Pavir.7KG360300, Pavir.7KG365700, Pavir.7KG372900, Pavir.7KG377800, Pavir.7KG380400, Pavir.7KG381800, Pavir.7KG381900, Pavir.7KG385400, Pavir.7KG387700,
Pavir.7KG388100, Pavir.7KG389200, Pavir.7KG389400, Pavir.7KG391800, Pavir.7KG394400, Pavir.7KG397500, Pavir.7KG399200, Pavir.7KG411200, Pavir.7KG416200, Pavir.7KG416600, Pavir.7KG416700, Pavir.7KG416800, Pavir.7KG418000, Pavir.7KG423400, Pavir.7KG428700, Pavir.7KG433900, Pavir.7KG434500, Pavir.7NG005800, Pavir.7NG007300, Pavir.7NG009400, Pavir.7NG009500, Pavir.7NG011600, Pavir.7NG013100, Pavir.7NG016100, Pavir.7NG021200,
Pavir.7NG022700, Pavir.7NG024100, Pavir.7NG025200, Pavir.7NG029100, Pavir.7NG029400, Pavir.7NG030900, Pavir.7NG031500, Pavir.7NG033300, Pavir.7NG036600, Pavir.7NG036800, Pavir.7NG039300, Pavir.7NG045200, Pavir.7NG048200, Pavir.7NG048700, Pavir.7NG055600, Pavir.7NG058100, Pavir.7NG058200, Pavir.7NG058900, Pavir.7NG059500, Pavir.7NG059700, Pavir.7NG063800, Pavir.7NG065000, Pavir.7NG065400, Pavir.7NG065500, Pavir.7NG067200

Regulon: Pavir.J345100 targets
